Organism: Nocardioides iriomotensis. Proteins placed by automatic annotation (unreviewed entries).

Sub-pathway: AMP from IMP
Step 1 of 2: adenylosuccinate synthase (EC 6.3.4.4). Genes: purA (ETU37_15990, A0A4Q5IXB7)
  IMP + L-aspartate + GTP = N(6)-(1,2-dicarboxyethyl)-AMP + GDP + phosphate + 2 H(+) [RHEA:15753]
Step 2 of 2: adenylosuccinate lyase (EC 4.3.2.2). Genes: ETU37_15980 (A0A4Q5J063)
  N(6)-(1,2-dicarboxyethyl)-AMP = fumarate + AMP [RHEA:16853]
  (2S)-2-[5-amino-1-(5-phospho-beta-D-ribosyl)imidazole-4-carboxamido]succinate = 5-amino-1-(5-phospho-beta-D-ribosyl)imidazole-4-carboxamide + fumarate [RHEA:23920]

Pathway: AMP biosynthesis via de novo pathway (purine metabolism) in Nocardioides iriomotensis.
